Organism: Leptospira neocaledonica. Proteins placed by automatic annotation (unreviewed entries).

Sub-pathway: dimethylallyl diphosphate from (2E)-4-hydroxy-3-methylbutenyl diphosphate
Step 1 of 1: 4-hydroxy-3-methylbut-2-enyl diphosphate reductase (EC 1.17.7.4). Genes: ispH (CH365_00515, A0A2N0A340)
  dimethylallyl diphosphate + 2 oxidized [2Fe-2S]-[ferredoxin] + H2O = (2E)-4-hydroxy-3-methylbut-2-enyl diphosphate + 2 reduced [2Fe-2S]-[ferredoxin] + 2 H(+) [RHEA:24825]
  isopentenyl diphosphate + 2 oxidized [2Fe-2S]-[ferredoxin] + H2O = (2E)-4-hydroxy-3-methylbut-2-enyl diphosphate + 2 reduced [2Fe-2S]-[ferredoxin] + 2 H(+) [RHEA:24488]

Pathway: dimethylallyl diphosphate biosynthesis (isoprenoid biosynthesis) in Leptospira neocaledonica.
